Exchange and demand reactions in Candidatus Liberibacter asiaticus str. gxpsy
Subsystem of KBase model GCF_000346595.1, a genome-scale metabolic model of Candidatus Liberibacter asiaticus str. gxpsy. It holds 31 reactions.

Boundary reactions, extracellular space, leaves the system: CO2; Succinate; Fumarate; BET; Thiamin; L-Aspartate; L-Isoleucine; L-Leucine; L-Malate; L-Valine; L-Glutamate; L-Proline.

Boundary reactions, extracellular space, both ways: Co2+; Zn2+; Mg; Mn2+; Cl-; fe3; D-Glucose; NH3; Na+; Phosphate; Ca2+; K+; O2; H+; H2O; Cu2+; Sulfate.

Boundary reactions, cytosol, leaves the system: S-Adenosyl-4-methylthio-2-oxobutanoate; Biomass.